A KEGG organism pathway
Organism: Azonexus hydrophilus (Prokaryotes > Bacteria > Betaproteobacteria > Azonexus)
Derived from the reference map by orthology, which does not show that the pathway is active here.

Reaction sequence 1 (genes listed for only part of it)
1. UDP-N-acetyl-alpha-D-glucosamine => UDP-3-O-(3-hydroxytetradecanoyl)-N-acetylglucosamine. (3R)-3-Hydroxytetradecanoyl-[acyl-carrier protein] + UDP-N-acetyl-alpha-D-glucosamine <=> Acyl-carrier protein + UDP-3-O-(3-hydroxytetradecanoyl)-N-acetylglucosamine (R04567, EC 2.3.1.129). Catalysed by UDP-N-acetylglucosamine acyltransferase: lpxA (AADV58_10975).
2. UDP-3-O-(3-hydroxytetradecanoyl)-N-acetylglucosamine => UDP-3-O-(3-hydroxytetradecanoyl)-D-glucosamine. UDP-3-O-(3-hydroxytetradecanoyl)-N-acetylglucosamine + H2O <=> UDP-3-O-(3-hydroxytetradecanoyl)-D-glucosamine + Acetate (R04587, EC 3.5.1.108). Catalysed by UDP-3-O-[3-hydroxymyristoyl] N-acetylglucosamine deacetylase: lpxC (AADV58_15645).
3. UDP-3-O-(3-hydroxytetradecanoyl)-D-glucosamine => UDP-2,3-bis(3-hydroxytetradecanoyl)glucosamine. UDP-3-O-(3-hydroxytetradecanoyl)-D-glucosamine + (3R)-3-Hydroxytetradecanoyl-[acyl-carrier protein] <=> UDP-2,3-bis(3-hydroxytetradecanoyl)glucosamine + Acyl-carrier protein (R04550, EC 2.3.1.191). Catalysed by UDP-3-O-[3-hydroxymyristoyl] glucosamine N-acyltransferase: lpxD (AADV58_10985).
4. UDP-2,3-bis(3-hydroxytetradecanoyl)glucosamine => Lipid X. UDP-2,3-bis(3-hydroxytetradecanoyl)glucosamine + H2O <=> UMP + Lipid X (R04549, EC 3.6.1.54). Catalysed by UDP-2,3-diacylglucosamine hydrolase: AADV58_14505.
5. UDP-2,3-bis(3-hydroxytetradecanoyl)glucosamine + Lipid X => Lipid A disaccharide. UDP-2,3-bis(3-hydroxytetradecanoyl)glucosamine + Lipid X <=> UDP + Lipid A disaccharide (R04606, EC 2.4.1.182). Catalysed by lipid-A-disaccharide synthase: lpxB (AADV58_10970).
6. Lipid A disaccharide => 2,3,2'3'-Tetrakis(3-hydroxytetradecanoyl)-D-glucosaminyl-1,6-beta-D-glucosamine 1,4'-bisphosphate. ATP + Lipid A disaccharide <=> ADP + 2,3,2'3'-Tetrakis(3-hydroxytetradecanoyl)-D-glucosaminyl-1,6-beta-D-glucosamine 1,4'-bisphosphate (R04657, EC 2.7.1.130). Catalysed by tetraacyldisaccharide 4'-kinase: lpxK (AADV58_06850).
7. 2,3,2'3'-Tetrakis(3-hydroxytetradecanoyl)-D-glucosaminyl-1,6-beta-D-glucosamine 1,4'-bisphosphate => 3-Deoxy-D-manno-octulosonyl-lipid IV(A). 2,3,2'3'-Tetrakis(3-hydroxytetradecanoyl)-D-glucosaminyl-1,6-beta-D-glucosamine 1,4'-bisphosphate + CMP-3-deoxy-D-manno-octulosonate <=> 3-Deoxy-D-manno-octulosonyl-lipid IV(A) + CMP (R04658, EC 2.4.99.12). Catalysed by 3-deoxy-D-manno-octulosonic-acid transferase: waaA (AADV58_02900).
8. 3-Deoxy-D-manno-octulosonyl-lipid IV(A) => KDO2-lipid IVA. 3-Deoxy-D-manno-octulosonyl-lipid IV(A) + CMP-3-deoxy-D-manno-octulosonate <=> KDO2-lipid IVA + CMP (R05074, EC 2.4.99.13). Catalysed by 3-deoxy-D-manno-octulosonic-acid transferase: waaA.
9. KDO2-lipid IVA => Lauroyl-KDO2-lipid IV(A). Dodecanoyl-[acyl-carrier protein] + KDO2-lipid IVA <=> Lauroyl-KDO2-lipid IV(A) + Acyl-carrier protein (R05146, EC 2.3.1.241). Catalysed by Kdo2-lipid IVA lauroyltransferase/acyltransferase: AADV58_00525, AADV58_05140.
10. Lauroyl-KDO2-lipid IV(A) => KDO2-lipid A. Reaction R05075. No gene is listed for this step.

Further reactions
Octadecanoyl-[acyl-carrier protein] + H. pylori KDO2-lipid IVA <=> Stearoyl-KDO2-lipid IVA + Acyl-carrier protein (R12193, EC 2.3.1.-). Catalysed by Kdo2-lipid IVA lauroyltransferase/acyltransferase: AADV58_00525, AADV58_05140.
3-Deoxy-D-manno-octulosonyl-lipid IV(A) + CMP-3-deoxy-D-manno-octulosonate <=> Di[3-deoxy-D-manno-octulosonyl]-lipid IV(A) + CMP (R06285, EC 2.4.99.13). Catalysed by 3-deoxy-D-manno-octulosonic-acid transferase: waaA.

Other genes on the map
waaC (AADV58_02895): (GenBank) lipopolysaccharide heptosyltransferase I [K02841; EC 2.4.99.23]
waaF (AADV58_06085): (GenBank) lipopolysaccharide heptosyltransferase II [K02843; EC 2.4.99.24]
rfaQ (AADV58_00805): (GenBank) putative lipopolysaccharide heptosyltransferase III [K02849; EC 2.4.99.25]
AADV58_00765: glycosyltransferase [K19354; EC 2.4.1.-]
AADV58_00800: glycosyltransferase family 4 protein [K02844; EC 2.4.1.-]

The pathway described above: Lipopolysaccharide biosynthesis - Azonexus hydrophilus
KEGG pathway ahv00540
Class: Metabolism > Glycan biosynthesis and metabolism

Lipopolysaccharide (LPS) is the major component of the outer membrane of Gram-negative bacteria consisting of three domains: a hydrophobic anchor called lipid A, a non-repeating core oligosaccharide (OS) and a repetitive glycan polymer called O-antigen or O-polysaccharide (O-PS). The enzymes for the biosynthesis of lipid A are well conserved among Gram-negative bacterial species. The core OS connecting lipid A with O-antigen is divided into inner and outer parts. Five core types, K-12 and R1-R4, are identified in Escherichia coli, with the common inner part composed of Kdo (ketodeoxyoctulosonic acid) and Hep (heptose) residues and the outer part made of various sugar residues. O-antigen is the most variable part used for serotyping of pathogenic Escherichia coli, where about 170 types are known. All three domains are involved in toxicity, pathogenicity, antimicrobial resistance and other activities.
